L-arginine biosynthesis in Malassezia globosa CBS 7966

Class: Amino-acid biosynthesis. Proteins placed by automatic annotation (unreviewed entries).

Sub-pathway: N(2)-acetyl-L-ornithine from L-glutamate
Step 1 of 4: amino-acid N-acetyltransferase (EC 2.3.1.1). Genes: MGL_0667 (A8PUE3)
  L-glutamate + acetyl-CoA = N-acetyl-L-glutamate + CoA + H(+) [RHEA:24292]

Not placed at a step:
Other members. Genes: MGL_0098 (A8PRP4), MGL_1843 (A8Q1V1)
